# Cc02_g05410 targets

Organism: Coffea canephora
Source: PlantRegMap
Method: promoter scan with the factor's binding motif, no further support

Genes with the motif in their promoter (398):
Cc04_g11990, Cc08_g16650, Cc07_g11630, Cc09_g01050, Cc07_g09530, Cc02_g07930, Cc06_g04590, Cc02_g09770, Cc06_g10850, Cc11_g16640, Cc04_g04190, Cc10_g16060, Cc00_g11230, Cc02_g25270, Cc04_g07930, Cc05_g11700, Cc05_g05020, Cc09_g06980, Cc00_g31180, Cc00_g03940, Cc04_g07950, Cc09_g00010, Cc02_g09590, Cc00_g13310, Cc02_g32800,
Cc07_g07840, Cc11_g04680, Cc00_g16610, Cc02_g03330, Cc00_g26750, Cc11_g05520, Cc05_g15800, Cc00_g31040, Cc02_g06710, Cc02_g16660, Cc00_g04850, Cc08_g07540, Cc10_g09690, Cc00_g06140, Cc07_g14030, Cc01_g06940, Cc04_g03850, Cc10_g05740, Cc00_g05640, Cc00_g00430, Cc06_g12660, Cc06_g04580, Cc02_g23440, Cc02_g04310, Cc02_g38350,
Cc03_g03200, Cc02_g07520, Cc03_g05800, Cc00_g00350, Cc02_g38810, Cc02_g25690, Cc01_g21630, Cc00_g17140, Cc07_g03810, Cc07_g04300, Cc00_g29530, Cc00_g23300, Cc02_g36000, Cc00_g34850, Cc03_g14950, Cc02_g07750, Cc07_g20700, Cc07_g08950, Cc08_g08910, Cc02_g07980, Cc00_g19270, Cc02_g34430, Cc06_g11100, Cc06_g07340, Cc00_g04410,
Cc07_g02770, Cc11_g10280, Cc08_g04510, Cc06_g20060, Cc10_g07380, Cc01_g20640, Cc06_g02100, Cc06_g08130, Cc02_g16640, Cc07_g05330, Cc09_g01910, Cc01_g14770, Cc08_g16530, Cc01_g05420, Cc00_g25170, Cc06_g08590, Cc01_g13210, Cc01_g18130, Cc00_g32320, Cc07_g06450, Cc10_g15170, Cc08_g08890, Cc10_g10990, Cc03_g15720, Cc06_g17750,
Cc00_g33690, Cc05_g08830, Cc00_g12410, Cc00_g21320, Cc05_g10650, Cc06_g01560, Cc04_g00690, Cc02_g38160, Cc05_g01310, Cc08_g14160, Cc01_g05560, Cc07_g02370, Cc06_g07790, Cc04_g16410, Cc05_g15110, Cc00_g20300, Cc04_g09430, Cc07_g08930, Cc05_g09380, Cc00_g09030, Cc00_g17350, Cc03_g10340, Cc01_g05400, Cc01_g16310, Cc02_g32180,
Cc11_g01410, Cc01_g07420, Cc07_g08230, Cc05_g02920, Cc00_g25830, Cc08_g12360, Cc02_g04250, Cc05_g16090, Cc07_g11800, Cc00_g00840, Cc09_g00090, Cc06_g22860, Cc02_g38340, Cc01_g08010, Cc04_g11810, Cc03_g09190, Cc06_g19460, Cc06_g09280, Cc11_g07340, Cc07_g03130, Cc08_g10990, Cc06_g16520, Cc04_g10010, Cc11_g03170, Cc02_g12870,
Cc06_g03160, Cc09_g06710, Cc02_g06180, Cc06_g06620, Cc11_g08340, Cc05_g00340, Cc02_g07380, Cc05_g08570, Cc07_g12740, Cc08_g10810, Cc02_g00990, Cc09_g08380, Cc11_g03120, Cc06_g21040, Cc10_g02760, Cc00_g30810, Cc11_g04180, Cc08_g04390, Cc04_g02460, Cc02_g37950, Cc05_g12740, Cc06_g22220, Cc11_g10680, Cc02_g00350, Cc06_g12500,
Cc00_g01550, Cc00_g31490, Cc02_g33860, Cc03_g02690, Cc09_g07520, Cc11_g17110, Cc05_g01490, Cc07_g12340, Cc07_g19280, Cc11_g13540, Cc07_g13360, Cc10_g16270, Cc10_g04500, Cc05_g02100, Cc08_g08580, Cc06_g20130, Cc10_g06730, Cc04_g13190, Cc11_g02910, Cc00_g18230, Cc09_g09630, Cc09_g03340, Cc02_g12120, Cc08_g04910, Cc07_g17650,
Cc01_g06550, Cc05_g11440, Cc07_g18860, Cc04_g03430, Cc02_g20930, Cc08_g12930, Cc07_g19190, Cc08_g09600, Cc01_g12040, Cc06_g17810, Cc05_g05680, Cc00_g34740, Cc05_g11550, Cc10_g02110, Cc02_g19770, Cc05_g08860, Cc10_g05320, Cc10_g10670, Cc00_g07620, Cc01_g05050, Cc06_g23060, Cc10_g03500, Cc06_g16430, Cc04_g07280, Cc03_g14730,
Cc06_g07060, Cc07_g03420, Cc04_g10610, Cc06_g17590, Cc02_g02850, Cc01_g17020, Cc03_g06290, Cc00_g17600, Cc07_g01190, Cc00_g19050, Cc07_g03260, Cc02_g15350, Cc02_g21420, Cc04_g14560, Cc03_g14440, Cc11_g11640, Cc01_g00800, Cc06_g06330, Cc02_g03180, Cc05_g01000, Cc04_g02740, Cc08_g06930, Cc02_g02300, Cc05_g12390, Cc09_g08370,
Cc04_g04880, Cc02_g11020, Cc02_g06560, Cc01_g07660, Cc10_g15320, Cc05_g01580, Cc08_g09470, Cc07_g01360, Cc09_g00750, Cc10_g00610, Cc10_g16340, Cc05_g13290, Cc01_g21980, Cc07_g12610, Cc06_g02510, Cc08_g09960, Cc06_g14560, Cc03_g14280, Cc08_g16270, Cc10_g08740, Cc10_g04810, Cc08_g08570, Cc11_g01160, Cc00_g03060, Cc07_g10580,
Cc05_g08270, Cc02_g09290, Cc02_g32680, Cc02_g32790, Cc00_g35890, Cc08_g14800, Cc05_g13030, Cc07_g20480, Cc10_g04480, Cc07_g14600, Cc02_g05140, Cc08_g03190, Cc11_g15760, Cc06_g21080, Cc02_g21510, Cc10_g06860, Cc08_g12680, Cc10_g13330, Cc01_g20880, Cc02_g06260, Cc07_g11160, Cc02_g18240, Cc05_g10440, Cc10_g00820, Cc05_g02900,
Cc02_g01810, Cc01_g20230, Cc05_g02790, Cc04_g16380, Cc01_g19530, Cc10_g10790, Cc10_g02920, Cc01_g13170, Cc07_g13580, Cc06_g09720, Cc10_g01770, Cc02_g11570, Cc08_g04530, Cc03_g07870, Cc06_g01720, Cc03_g03390, Cc02_g15240, Cc08_g04150, Cc02_g01200, Cc10_g05190, Cc00_g09820, Cc01_g16380, Cc04_g03240, Cc05_g00700, Cc06_g06810,
Cc00_g15510, Cc01_g16080, Cc08_g17050, Cc00_g01400, Cc07_g03820, Cc07_g11880, Cc03_g09320, Cc06_g09960, Cc07_g05350, Cc05_g06570, Cc03_g09770, Cc07_g03800, Cc01_g01900, Cc01_g15310, Cc11_g17340, Cc00_g20800, Cc08_g10230, Cc01_g03270, Cc07_g14530, Cc00_g30990, Cc05_g08110, Cc08_g04840, Cc02_g22280, Cc04_g00180, Cc09_g01350,
Cc02_g35020, Cc00_g23060, Cc02_g08810, Cc02_g13480, Cc04_g10230, Cc07_g11440, Cc00_g27790, Cc06_g04150, Cc07_g09110, Cc04_g04960, Cc07_g15410, Cc10_g01370, Cc07_g14480, Cc05_g15230, Cc06_g09200, Cc07_g09920, Cc01_g16570, Cc04_g14990, Cc04_g09440, Cc11_g02740, Cc02_g11150, Cc11_g01380, Cc11_g10690, Cc00_g01340, Cc07_g15380,
Cc05_g11990, Cc06_g21440, Cc02_g16050, Cc07_g05860, Cc02_g14070, Cc11_g06410, Cc05_g06980, Cc01_g07640, Cc06_g13410, Cc05_g15060, Cc05_g10620, Cc01_g15400, Cc00_g12330, Cc05_g02890, Cc11_g07440, Cc01_g20390, Cc08_g16540, Cc04_g04530, Cc08_g16610, Cc05_g15900, Cc02_g05810, Cc02_g08930, Cc07_g07450
